Pathway: Peroxisome - Dactylococcopsis salina
KEGG pathway dsl04146
Organism: Dactylococcopsis salina (Prokaryotes > Bacteria > Cyanobacteriota > Dactylococcopsis)
Genes are placed on KEGG's reference pathway by orthology. The organism may not use every step.
Only part of this genome's gene assignments is listed here.
Class: Cellular Processes > Transport and catabolism

Peroxisomes are essential organelles that play a key role in redox signalling and lipid homeostasis. They contribute to many crucial metabolic processes such as fatty acid oxidation, biosynthesis of ether lipids and free radical detoxification. The biogenesis of peroxisomes starts with the early peroxins PEX3, PEX16 and PEX19 and proceeds via several steps. The import of membrane proteins into peroxisomes needs PEX19 for recognition, targeting and insertion via docking at PEX3. Matrix proteins in the cytosol are recognized by peroxisomal targeting signals (PTS) and transported to the docking complex at the peroxisomal membrane. Peroxisomes' deficiencies lead to severe and often fatal inherited peroxisomal disorders (PD). PDs are usually classified in two groups. The first group is disorders of peroxisome biogenesis which include Zellweger syndrome, and the second group is single peroxisomal enzyme deficiencies.

## Genes
Dacsa_2555: superoxide dismutase [K04564; EC 1.15.1.1]
